Clusters of the STRING functional association network
Organism: Phoenix dactylifera

Proximal/distal pattern formation, and YABBY protein: LOC103696914, LOC103705168, LOC103708186, LOC103716486, LOC103719687, LOC103721999, LOC103706070
Abaxial cell fate specification, and Histone 2A: LOC103706439, LOC103706827, LOC103698027, LOC103703549, LOC103714598, LOC103716375
Anatomical structure arrangement, and Homeodomain: LOC103701108, LOC103707495, LOC103714261, LOC103717585, LOC103703234
Mixed, incl. Wound healing, and Axillary shoot meristem initiation: LOC103696200, LOC103704174, LOC103705410, LOC103705460, LOC103705564, LOC103708223, LOC103708542, LOC103709322, LOC103709916, LOC103710396, LOC103710321, LOC103711331, LOC103711751, LOC103711803, LOC103714553, LOC103716054, LOC103716352, LOC103718668, LOC103720466, LOC103720609, LOC103721541, LOC103721730, LOC103722600, LOC103722446, LOC103696509, LOC103698936, LOC103711563, LOC103717409, LOC103723109, LOC108511901, LOC103719906, LOC103716648
Mixed, incl. Axillary shoot meristem initiation, and Receptor serine/threonine kinase binding: LOC103704174, LOC103708223, LOC103708542, LOC103709916, LOC103710396, LOC103711751, LOC103711803, LOC103714553, LOC103716054, LOC103716352, LOC103718668, LOC103720466, LOC103720609, LOC103721541, LOC103721730, LOC103722600, LOC103722446, LOC103711563, LOC103717409, LOC103723109, LOC108511901, LOC103719906, LOC103716648
Mixed, incl. Axillary shoot meristem initiation, and Regulation of floral meristem growth: LOC103704174, LOC103708542, LOC103709916, LOC103711803, LOC103714553, LOC103716352, LOC103720466, LOC103720609, LOC103721541, LOC103721730, LOC108511901, LOC103719906, LOC103716648
Mixed, incl. Regulation of floral meristem growth, and Cell surface: LOC103704174, LOC103708542, LOC103714553, LOC103716352, LOC103720466, LOC108511901
lsiRNA processing, and miRNA-mediated gene silencing by mRNA destabilization: LOC103702762, LOC103705325, LOC103712510, LOC103723093, LOC103696391, LOC103717054
Floral meristem determinacy, and Minor groove of adenine-thymine-rich DNA binding: LOC103708223, LOC103710396, LOC103711751, LOC103716054, LOC103718668, LOC103722600, LOC103722446, LOC103711563, LOC103717409, LOC103723109
Floral meristem determinacy, and Formation of anatomical boundary: LOC103710396, LOC103711751, LOC103716054, LOC103722600, LOC103711563
Wound healing: LOC103705460, LOC103705564, LOC103709322, LOC103711331, LOC103696509
Transcriptional activity of SMAD2/SMAD3:SMAD4 heterotrimer, and Homeobox associated leucin zipper: LOC103699225, LOC103700078, LOC103700976, LOC103702686, LOC103703664, LOC103703632, LOC103703804, LOC103704115, LOC103704266, LOC103705104, LOC103705224, LOC103705450, LOC103706455, LOC103706503, LOC103706961, LOC103707529, LOC103707639, LOC103710001, LOC103710171, LOC103711557, LOC103711535, LOC103711670, LOC103712015, LOC103712213, LOC103712269, LOC103712298, LOC103713045, LOC103713032, LOC103713661, LOC103713687, LOC103714292, LOC103715490, LOC103717286, LOC103717988, LOC103718758, LOC103719661, LOC103719659, LOC103720784, LOC103721158, LOC103722654, LOC103722546, LOC103723152, LOC103723346, LOC103723606, LOC103723946, LOC103724255, LOC103703148, LOC103702747, LOC103709546, LOC103711195, LOC103715826, LOC103715977, LOC103716207, LOC103721825, LOC103722819, LOC103708623, LOC103706825, LOC103710692, LOC103716589, LOC103720958
Transcriptional activity of SMAD2/SMAD3:SMAD4 heterotrimer, and Homeobox associated leucin zipper: LOC103699225, LOC103700078, LOC103700976, LOC103702686, LOC103703664, LOC103703804, LOC103704115, LOC103704266, LOC103705224, LOC103705450, LOC103706455, LOC103706503, LOC103707529, LOC103707639, LOC103711557, LOC103711670, LOC103712213, LOC103712269, LOC103712298, LOC103713032, LOC103713661, LOC103713687, LOC103714292, LOC103715490, LOC103717286, LOC103718758, LOC103719661, LOC103719659, LOC103720784, LOC103721158, LOC103722654, LOC103722546, LOC103723152, LOC103723946, LOC103724255, LOC103703148, LOC103702747, LOC103709546, LOC103711195, LOC103715826, LOC103715977, LOC103716207, LOC103721825, LOC103722819, LOC103708623, LOC103706825, LOC103710692, LOC103716589, LOC103720958
Transcriptional activity of SMAD2/SMAD3:SMAD4 heterotrimer: LOC103699225, LOC103700078, LOC103700976, LOC103702686, LOC103703664, LOC103703804, LOC103704115, LOC103704266, LOC103705224, LOC103705450, LOC103706455, LOC103707639, LOC103711557, LOC103712213, LOC103712298, LOC103713687, LOC103714292, LOC103715490, LOC103718758, LOC103719661, LOC103719659, LOC103720784, LOC103722654, LOC103722546, LOC103723152, LOC103723946, LOC103703148, LOC103702747, LOC103715977, LOC103716207, LOC103722819, LOC103710692, LOC103720958
Transcriptional activity of SMAD2/SMAD3:SMAD4 heterotrimer: LOC103699225, LOC103700078, LOC103700976, LOC103702686, LOC103703804, LOC103704115, LOC103704266, LOC103705224, LOC103705450, LOC103706455, LOC103707639, LOC103711557, LOC103712213, LOC103713687, LOC103714292, LOC103715490, LOC103719661, LOC103719659, LOC103720784, LOC103722654, LOC103722546, LOC103703148, LOC103702747, LOC103715977, LOC103722819, LOC103710692
The MEINOX region is comprised of two domains, KNOX1 and KNOX2. KNOX1 plays a role in suppressing target gene expression. KNOX2, essential for function, is thought to be necessary for homo-dimerisation PUBMED:11549765., and Floral whorl morphogenesis: LOC103700078, LOC103700976, LOC103703804, LOC103704115, LOC103704266, LOC103707639, LOC103711557, LOC103712213, LOC103713687, LOC103715490, LOC103719661, LOC103719659, LOC103720784, LOC103722654, LOC103722546, LOC103702747, LOC103722819, LOC103710692
The MEINOX region is comprised of two domains, KNOX1 and KNOX2. KNOX1 plays a role in suppressing target gene expression. KNOX2, essential for function, is thought to be necessary for homo-dimerisation PUBMED:11549765., and Domain associated with HOX domains: LOC103700976, LOC103703804, LOC103704266, LOC103707639, LOC103712213, LOC103719661, LOC103719659, LOC103720784, LOC103722654, LOC103702747, LOC103722819, LOC103710692
This domain is required for the nuclear localisation of these proteins PUBMED:11352458. All of these proteins are members of the Tale/Knox homeodomain family, a subfamily within homeobox SM00389., and Domain associated with HOX domains: LOC103700976, LOC103707639, LOC103712213, LOC103719661, LOC103720784, LOC103702747
The MEINOX region is comprised of two domains, KNOX1 and KNOX2. KNOX1 plays a role in suppressing target gene expression. KNOX2, essential for function, is thought to be necessary for homo-dimerisation PUBMED:11549765., and Floral whorl morphogenesis: LOC103703804, LOC103704266, LOC103719659, LOC103722654, LOC103722819, LOC103710692
Floral whorl morphogenesis, and The MEINOX region is comprised of two domains, KNOX1 and KNOX2. KNOX1 plays a role in suppressing target gene expression. KNOX2, essential for function, is thought to be necessary for homo-dimerisation PUBMED:11549765.: LOC103700078, LOC103704115, LOC103711557, LOC103713687, LOC103715490, LOC103722546
This domain is required for the nuclear localisation of these proteins PUBMED:11352458. All of these proteins are members of the Tale/Knox homeodomain family, a subfamily within homeobox SM00389., and Domain associated with HOX domains: LOC103699225, LOC103702686, LOC103705224, LOC103706455, LOC103714292
Translin family, and Argonaute linker 2 domain: LOC103698577, LOC103709597, LOC103710180, LOC103714540, LOC103718345, LOC103713285
Mandelate racemase / muconate lactonizing enzyme, C-terminal domain, and Domain associated with HOX domains: LOC103712298, LOC103718758, LOC103723946, LOC103716207, LOC103720958
Homeobox associated leucin zipper, and Abscission: LOC103706503, LOC103707529, LOC103711670, LOC103712269, LOC103713032, LOC103713661, LOC103717286, LOC103721158, LOC103724255, LOC103709546, LOC103711195, LOC103715826, LOC103721825, LOC103708623, LOC103706825, LOC103716589
Homeobox associated leucin zipper: LOC103707529, LOC103712269, LOC103713032, LOC103713661, LOC103721158, LOC103709546, LOC103711195, LOC103715826, LOC103708623, LOC103706825
Homeobox associated leucin zipper: LOC103707529, LOC103712269, LOC103713661, LOC103708623, LOC103706825
Mixed, incl. E2F/DP family winged-helix DNA-binding domain, and Domain associated with HOX domains: LOC103703632, LOC103705104, LOC103706961, LOC103710001, LOC103710171, LOC103711535, LOC103712015, LOC103713045, LOC103717988, LOC103723346, LOC103723606
Kinesin-associated protein (KAP), and Domain associated with HOX domains: LOC103705104, LOC103706961, LOC103710171, LOC103711535, LOC103712015
Mixed, incl. TCP family transcription factor, and Domain of unknown function (DUF702): LOC103695562, LOC103696626, LOC103697919, LOC103700355, LOC103701650, LOC103702435, LOC103703014, LOC103705284, LOC103707844, LOC103708456, LOC103708961, LOC103709129, LOC103709613, LOC103709989, LOC103710744, LOC103711616, LOC103712156, LOC103713737, LOC103714533, LOC103715191, LOC103714944, LOC103715651, LOC103716921, LOC103718526, LOC103719125, LOC103720688, LOC103720981, LOC103722187, LOC103722391, LOC103722667, LOC103707374, LOC103703352, LOC103709526, LOC103713873, LOC103719581, LOC103702906, LOC103713574, NAM1
Mixed, incl. Domain of unknown function (DUF702) , and Meristem initiation: LOC103697919, LOC103700355, LOC103701650, LOC103702435, LOC103703014, LOC103708961, LOC103709613, LOC103709989, LOC103711616, LOC103714533, LOC103716921, LOC103718526, LOC103719125, LOC103720981, LOC103722187, LOC103722391, LOC103707374, LOC103703352, LOC103709526, LOC103713873, LOC103719581, LOC103702906, LOC103713574, NAM1
Meristem initiation, and TCP family transcription factor: LOC103700355, LOC103702435, LOC103703014, LOC103709613, LOC103709989, LOC103714533, LOC103719125, LOC103720981, LOC103722391, LOC103703352, LOC103709526, LOC103713873, LOC103719581, LOC103713574, NAM1
Embryonic meristem initiation, and Proximal/distal pattern formation: LOC103700355, LOC103709989, LOC103720981, LOC103719581, NAM1
TCP family transcription factor, and SBP domain: LOC103703014, LOC103709613, LOC103719125, LOC103703352, LOC103709526, LOC103713873
Domain of unknown function (DUF702) , and BES1/BZR1 plant transcription factor, N-terminal: LOC103697919, LOC103701650, LOC103708961, LOC103716921, LOC103702906
Mixed, incl. Response to herbicide, and TCP family transcription factor: LOC103695562, LOC103696626, LOC103705284, LOC103707844, LOC103708456, LOC103709129, LOC103710744, LOC103712156, LOC103713737, LOC103715191, LOC103714944, LOC103715651, LOC103720688, LOC103722667
Response to herbicide, and Ion transport protein: LOC103705284, LOC103708456, LOC103710744, LOC103712156, LOC103714944, LOC103720688
Transcriptional repressor, ovate, and Regulation of monopolar cell growth: LOC103695638, LOC103695706, LOC103697610, LOC103701765, LOC103702119, LOC103703127, LOC103703237, LOC103707393, LOC103708555, LOC103708712, LOC103709029, LOC103709026, LOC103708930, LOC103711245, LOC103712603, LOC103714310, LOC103716362, LOC103721618, LOC103721544, LOC103714309, LOC103713458, LOC103701428, LOC103709789, LOC103710928, LOC103722463
Transcriptional repressor, ovate, and Regulation of proton transport: LOC103701765, LOC103703127, LOC103708555, LOC103708712, LOC103709029, LOC103708930, LOC103711245, LOC103721544, LOC103714309, LOC103713458, LOC103701428, LOC103710928
Transcriptional repressor, ovate: LOC103703127, LOC103721544, LOC103714309, LOC103701428, LOC103710928
Transcriptional repressor, ovate: LOC103695706, LOC103697610, LOC103707393, LOC103709026, LOC103721618, LOC103709789
